Inositol phosphate metabolism - Listeria marthii
KEGG pathway lmar00562
Organism: Listeria marthii (Prokaryotes > Bacteria > Bacilli > Listeria)
Derived from the reference map by orthology, which does not show that the pathway is active here.
Class: Metabolism > Carbohydrate metabolism

[Reactions]
1D-myo-Inositol 3-phosphate => myo-Inositol. 1D-myo-Inositol 3-phosphate + H2O <=> myo-Inositol + Orthophosphate (R01187, EC 3.1.3.25). Catalysed by myo-inositol-1(or 4)-monophosphatase: LAX80_004910.
Inositol 1-phosphate => myo-Inositol. Inositol 1-phosphate + H2O <=> myo-Inositol + Orthophosphate (R01185, EC 3.1.3.25). Catalysed by myo-inositol-1(or 4)-monophosphatase: LAX80_004910.
3D-3,5/4-Trihydroxycyclohexane-1,2-dione => 5-Deoxy-D-glucuronate. 3D-3,5/4-Trihydroxycyclohexane-1,2-dione + H2O <=> 5-Deoxy-D-glucuronate (R08603, EC 3.7.1.22). Catalysed by 3D-(3,5/4)-trihydroxycyclohexane-1,2-dione acylhydrolase (decyclizing): iolD (LAX80_001725).
5-Deoxy-D-glucuronate <=> 2-Deoxy-5-keto-D-gluconic acid (R08503, EC 5.3.1.30). Catalysed by 5-deoxy-glucuronate isomerase: iolB (LAX80_001715).
2-Deoxy-5-keto-D-gluconic acid => 2-Deoxy-5-keto-D-gluconic acid 6-phosphate. 2-Deoxy-5-keto-D-gluconic acid + ATP <=> 2-Deoxy-5-keto-D-gluconic acid 6-phosphate + ADP (R05661, EC 2.7.1.92). Catalysed by 5-dehydro-2-deoxygluconokinase: iolC (LAX80_001720).
2-Deoxy-5-keto-D-gluconic acid 6-phosphate => Glycerone phosphate + 3-Oxopropanoate. 2-Deoxy-5-keto-D-gluconic acid 6-phosphate <=> 3-Oxopropanoate + Glycerone phosphate (R05378, EC 4.1.2.29). Catalysed by 6-phospho-5-dehydro-2-deoxy-D-gluconate aldolase: fba (LAX80_012370).
3-Oxopropanoate => Acetyl-CoA. 3-Oxopropanoate + CoA + NAD+ <=> Acetyl-CoA + CO2 + NADH + H+ (R00705, EC 1.2.1.18, 1.2.1.27). Catalysed by malonate-semialdehyde dehydrogenase (acetylating) / methylmalonate-semialdehyde dehydrogenase: iolA (LAX80_001710).
3-Oxopropanoate => Acetyl-CoA. 3-Oxopropanoate + CoA + NADP+ <=> Acetyl-CoA + CO2 + NADPH + H+ (R00706, EC 1.2.1.18). Catalysed by malonate-semialdehyde dehydrogenase (acetylating) / methylmalonate-semialdehyde dehydrogenase: iolA.
Glycerone phosphate => D-Glyceraldehyde 3-phosphate. D-Glyceraldehyde 3-phosphate <=> Glycerone phosphate (R01015, EC 5.3.1.1). Catalysed by triosephosphate isomerase (TIM): tpiA (LAX80_011860).
myo-Inositol 4-phosphate => myo-Inositol. myo-Inositol 4-phosphate + H2O <=> myo-Inositol + Orthophosphate (R01186, EC 3.1.3.25). Catalysed by myo-inositol-1(or 4)-monophosphatase: LAX80_004910.
